# Pyrimidine metabolism - Antarctobacter heliothermus
KEGG pathway aht00240
Organism: Antarctobacter heliothermus (Prokaryotes > Bacteria > Alphaproteobacteria > Antarctobacter)
Projected from a reference pathway through KEGG orthologs, so not all of it need apply to this organism.
Class: Metabolism > Nucleotide metabolism

Pyrimidine degradation, uracil => beta-alanine, thymine => 3-aminoisobutanoate (module M00046, complete in this genome):
1. Uracil <=> 5,6-Dihydrouracil. 5,6-Dihydrouracil + NAD+ <=> Uracil + NADH + H+ (R00977, EC 1.3.1.1). Catalysed by dihydropyrimidine dehydrogenase (NAD+) subunit PreT: ANTHELSMS3_00015; dihydropyrimidine dehydrogenase (NAD+) subunit PreA: preA (ANTHELSMS3_00016).
2. 5,6-Dihydrouracil <=> 3-Ureidopropionate. 5,6-Dihydrouracil + H2O <=> 3-Ureidopropionate (R02269, EC 3.5.2.2). Catalysed by dihydropyrimidinase: dht (ANTHELSMS3_00021), ANTHELSMS3_01770.
3. 3-Ureidopropionate => beta-Alanine. 3-Ureidopropionate + H2O <=> beta-Alanine + CO2 + Ammonia (R00905, EC 3.5.1.6). Catalysed by beta-ureidopropionase / N-carbamoyl-L-amino-acid hydrolase: amaB (ANTHELSMS3_00019), allC (ANTHELSMS3_01986).
4. New starting compound: Thymine <=> (R)-5,6-Dihydrothymine. (R)-5,6-Dihydrothymine + NAD+ <=> Thymine + NADH + H+ (R11026, EC 1.3.1.1). Catalysed by dihydropyrimidine dehydrogenase (NAD+) subunit PreT: ANTHELSMS3_00015; dihydropyrimidine dehydrogenase (NAD+) subunit PreA: preA.
5. (R)-5,6-Dihydrothymine <=> (R)-3-Ureidoisobutyrate. (R)-5,6-Dihydrothymine + H2O <=> (R)-3-Ureidoisobutyrate (R03055, EC 3.5.2.2). Catalysed by dihydropyrimidinase: dht, ANTHELSMS3_01770.
6. (R)-3-Ureidoisobutyrate => (R)-3-Amino-2-methylpropanoate. (R)-3-Ureidoisobutyrate + H2O <=> (R)-3-Amino-2-methylpropanoate + CO2 + Ammonia (R04666, EC 3.5.1.6). Catalysed by beta-ureidopropionase / N-carbamoyl-L-amino-acid hydrolase: amaB, allC.

Pyrimidine ribonucleotide biosynthesis, UMP => UDP/UTP,CDP/CTP (module M00052, complete in this genome):
1. UMP <=> UDP. ATP + UMP <=> ADP + UDP (R00158, EC 2.7.4.22). Catalysed by uridylate kinase: pyrH (ANTHELSMS3_03617).
2. UDP <=> UTP. ATP + UDP <=> ADP + UTP (R00156, EC 2.7.4.6). Catalysed by nucleoside-diphosphate kinase: ndk (ANTHELSMS3_03012).
3. UTP => CTP. ATP + UTP + Ammonia <=> ADP + Orthophosphate + CTP (R00571, EC 6.3.4.2). Catalysed by CTP synthase: pyrG (ANTHELSMS3_04295). Alternatively: ATP + UTP + L-Glutamine + H2O <=> ADP + Orthophosphate + CTP + L-Glutamate (R00573, EC 6.3.4.2). Catalysed by CTP synthase: pyrG.
4. CTP <=> CDP. ATP + CDP <=> ADP + CTP (R00570, EC 2.7.4.6). Catalysed by nucleoside-diphosphate kinase: ndk.

De novo pyrimidine biosynthesis, glutamine (+ PRPP) => UMP (module M00051, partly present):
1. L-Glutamine => Carbamoyl phosphate. 2 ATP + L-Glutamine + HCO3- + H2O <=> 2 ADP + Orthophosphate + L-Glutamate + Carbamoyl phosphate (R00575, EC 6.3.5.5). Catalysed by carbamoyl-phosphate synthase large subunit: carB (ANTHELSMS3_01410); carbamoyl-phosphate synthase small subunit: ANTHELSMS3_03981.
2. Carbamoyl phosphate => N-Carbamoyl-L-aspartate. Carbamoyl phosphate + L-Aspartate <=> Orthophosphate + N-Carbamoyl-L-aspartate (R01397, EC 2.1.3.2). Catalysed by aspartate carbamoyltransferase catalytic subunit: ANTHELSMS3_00485.
3. N-Carbamoyl-L-aspartate <=> (S)-Dihydroorotate. (S)-Dihydroorotate + H2O <=> N-Carbamoyl-L-aspartate (R01993, EC 3.5.2.3). Catalysed by dihydroorotase: ANTHELSMS3_00489, ANTHELSMS3_02844.
4. (S)-Dihydroorotate <=> Orotate. (S)-Dihydroorotate + Quinone <=> Orotate + Hydroquinone (R01868, EC 1.3.5.2). Catalysed by dihydroorotate dehydrogenase: pyrD (ANTHELSMS3_00422).
5. Orotate + 5-Phospho-alpha-D-ribose 1-diphosphate <=> Orotidine 5'-phosphate. Orotidine 5'-phosphate + Diphosphate <=> Orotate + 5-Phospho-alpha-D-ribose 1-diphosphate (R01870, EC 2.4.2.10). Catalysed by orotate phosphoribosyltransferase: pyrE (ANTHELSMS3_02843).
6. Orotidine 5'-phosphate => UMP. Orotidine 5'-phosphate <=> UMP + CO2 (R00965, EC 4.1.1.23). Catalysed by orotidine-5'-phosphate decarboxylase: pyrF (ANTHELSMS3_01286).

Pyrimidine deoxyribonucleotide biosynthesis, UDP => dTTP (module M00938, partly present):
1. UDP => dUDP. dUDP + Thioredoxin disulfide + H2O <=> Thioredoxin + UDP (R02018, EC 1.17.4.1). Catalysed by ribonucleoside-diphosphate reductase alpha chain: nrdJ (ANTHELSMS3_03362), nrdZ (ANTHELSMS3_00224).
2. dUDP <=> dUTP. ATP + dUDP <=> ADP + dUTP (R02331, EC 2.7.4.6). Catalysed by nucleoside-diphosphate kinase: ndk.
3. dUTP => dUMP. dUTP + H2O <=> dUMP + Diphosphate (R02100, EC 3.6.1.23). Catalysed by dUTP diphosphatase: dut (ANTHELSMS3_01622).
4. dUMP => dTMP. dUMP + 5,10-Methylenetetrahydrofolate <=> Dihydrofolate + dTMP (R02101, EC 2.1.1.45). Catalysed by thymidylate synthase: thyA (ANTHELSMS3_01846).
5. dTMP => dTDP. ATP + dTMP <=> ADP + dTDP (R02094, EC 2.7.4.9). Catalysed by dTMP kinase: tmk (ANTHELSMS3_04185).
6. dTDP <=> dTTP. ATP + dTDP <=> ADP + dTTP (R02093, EC 2.7.4.6). Catalysed by nucleoside-diphosphate kinase: ndk.

Pyrimidine degradation, uracil => 3-hydroxypropanoate (module M00939, partly present):
1. Uracil => (Z)-3-Ureidoacrylate peracid. Uracil + Reduced FMN + Oxygen <=> (Z)-3-Ureidoacrylate peracid + FMN (R09936, EC 1.14.99.46). Catalysed by flavin reductase: rutF (ANTHELSMS3_02329).
2. (Z)-3-Ureidoacrylate peracid => (Z)-3-Peroxyaminoacrylate. (Z)-3-Ureidoacrylate peracid + H2O <=> (Z)-3-Peroxyaminoacrylate + Carbamate (R09947, EC 3.5.1.110). Catalysed by ureidoacrylate peracid hydrolase: ANTHELSMS3_02580.
3. (Z)-3-Peroxyaminoacrylate <=> Aminoacrylate (R09982). Catalysed by aminoacrylate peracid reductase: rutC (ANTHELSMS3_02579).
4. Aminoacrylate => 3-Oxopropanoate. Aminoacrylate + H2O <=> 3-Oxopropanoate + Ammonia (R09983, EC 3.5.1.-). Catalysed by aminoacrylate hydrolase: ANTHELSMS3_04807, ANTHELSMS3_02577.
5. 3-Oxopropanoate => 3-Hydroxypropanoate. 3-Hydroxypropanoate + NADP+ <=> 3-Oxopropanoate + NADPH + H+ (R09289, EC 1.1.1.-). Catalysed by 3-hydroxypropanoate dehydrogenase: rutE (ANTHELSMS3_00947).

Deoxyribonucleotide biosynthesis, ADP/GDP/CDP/UDP => dATP/dGTP/dCTP/dUTP (module M00053, partly present):
1. ADP => dADP. dADP + Thioredoxin disulfide + H2O <=> Thioredoxin + ADP (R02017, EC 1.17.4.1). Catalysed by ribonucleoside-diphosphate reductase alpha chain: nrdJ, nrdZ.
2. dADP => dATP. ATP + dADP <=> ADP + dATP (R01137, EC 2.7.4.6). Catalysed by nucleoside-diphosphate kinase: ndk.
3. New starting compound: GDP => dGDP. dGDP + Thioredoxin disulfide + H2O <=> GDP + Thioredoxin (R02019, EC 1.17.4.1). Catalysed by ribonucleoside-diphosphate reductase alpha chain: nrdJ, nrdZ.
4. dGDP => dGTP. ATP + dGDP <=> ADP + dGTP (R01857, EC 2.7.4.6). Catalysed by nucleoside-diphosphate kinase: ndk.
5. New starting compound: CDP => dCDP. dCDP + Thioredoxin disulfide + H2O <=> Thioredoxin + CDP (R02024, EC 1.17.4.1). Catalysed by ribonucleoside-diphosphate reductase alpha chain: nrdJ, nrdZ.
6. dCDP <=> dCTP. ATP + dCDP <=> ADP + dCTP (R02326, EC 2.7.4.6). Catalysed by nucleoside-diphosphate kinase: ndk.
7. New starting compound: UDP => dUDP. Reaction R02018 (nrdJ, nrdZ), as in step 1 of module M00938.
8. dUDP <=> dUTP. Reaction R02331 (ndk), as in step 2 of module M00938.

Further reactions:
- Uracil => UMP. UMP + Diphosphate <=> Uracil + 5-Phospho-alpha-D-ribose 1-diphosphate (R00966, EC 2.4.2.9). Catalysed by uracil phosphoribosyltransferase: upp (ANTHELSMS3_00368).
- UMP => Uridine. UMP + H2O <=> Uridine + Orthophosphate (R00963, EC 3.1.3.5). Catalysed by 5'/3'-nucleotidase: surE (ANTHELSMS3_02827); 5'-nucleotidase / UDP-sugar diphosphatase: ANTHELSMS3_00419.
- Uracil <=> Pseudouridine 5'-phosphate. Uracil + D-Ribose 5-phosphate <=> Pseudouridine 5'-phosphate + H2O (R01055, EC 4.2.1.70). Catalysed by pseudouridylate synthase: psuG (ANTHELSMS3_03412).
- dUMP => dUDP. ATP + dUMP <=> ADP + dUDP (R02098, EC 2.7.4.9). Catalysed by dTMP kinase: tmk.
- dUMP => Deoxyuridine. dUMP + H2O <=> Deoxyuridine + Orthophosphate (R02102, EC 3.1.3.5, 3.1.3.89). Catalysed by 5'/3'-nucleotidase: surE; 5'-nucleotidase: ANTHELSMS3_00966; 5'-nucleotidase / UDP-sugar diphosphatase: ANTHELSMS3_00419.
- Deoxyuridine => dUMP. ATP + Deoxyuridine <=> ADP + dUMP (R02099, EC 2.7.1.21). Catalysed by thymidine kinase: tdk (ANTHELSMS3_00728).
- Deoxyuridine <=> Uracil. Deoxyuridine + Orthophosphate <=> Uracil + 2-Deoxy-D-ribose 1-phosphate (R02484, EC 2.4.2.4). Catalysed by thymidine phosphorylase: deoA (ANTHELSMS3_00371).
- dTMP => Thymidine. dTMP + H2O <=> Thymidine + Orthophosphate (R01569, EC 3.1.3.5, 3.1.3.89). Catalysed by 5'/3'-nucleotidase: surE; 5'-nucleotidase: ANTHELSMS3_00966; 5'-nucleotidase / UDP-sugar diphosphatase: ANTHELSMS3_00419.
- Thymidine => dTMP. ATP + Thymidine <=> ADP + dTMP (R01567, EC 2.7.1.21). Catalysed by thymidine kinase: tdk.
- Thymidine <=> Thymine + 2-Deoxy-D-ribose 1-phosphate. Thymidine + Orthophosphate <=> Thymine + 2-Deoxy-D-ribose 1-phosphate (R01570, EC 2.4.2.4). Catalysed by thymidine phosphorylase: deoA.
- dTTP => dTMP. dTTP + H2O <=> dTMP + Diphosphate (R11323, EC 3.6.1.9, 3.6.1.-). Catalysed by nucleoside triphosphate diphosphatase: mazG (ANTHELSMS3_02993); nucleoside triphosphate pyrophosphatase: yhdE (ANTHELSMS3_04375), yceF (ANTHELSMS3_01032).
- Ureidoacrylate => Aminoacrylate + Carbamate. Ureidoacrylate + H2O <=> Aminoacrylate + Carbamate (R09980, EC 3.5.1.110). Catalysed by ureidoacrylate peracid hydrolase: ANTHELSMS3_02580.
- UTP => UMP. UTP + H2O <=> UMP + Diphosphate (R00662, EC 3.6.1.9, 3.6.1.-). Catalysed by nucleoside triphosphate diphosphatase: mazG; nucleoside triphosphate pyrophosphatase: yhdE, yceF.
- CTP => CMP. CTP + H2O <=> CMP + Diphosphate (R00515, EC 3.6.1.9, 3.6.1.-). Catalysed by nucleoside triphosphate diphosphatase: mazG; nucleoside triphosphate pyrophosphatase: yhdE, yceF.
- Cytosine => Uracil. Cytosine + H2O <=> Uracil + Ammonia (R00974, EC 3.5.4.1). Catalysed by cytosine/creatinine deaminase: codA (ANTHELSMS3_03660).
- CMP => Cytidine. CMP + H2O <=> Cytidine + Orthophosphate (R00511, EC 3.1.3.5). Catalysed by 5'/3'-nucleotidase: surE; 5'-nucleotidase / UDP-sugar diphosphatase: ANTHELSMS3_00419.
- CMP <=> CDP. ATP + CMP <=> ADP + CDP (R00512, EC 2.7.4.25). Catalysed by CMP/dCMP kinase: cmk (ANTHELSMS3_01887).
- dCMP => Deoxycytidine. dCMP + H2O <=> Deoxycytidine + Orthophosphate (R01664, EC 3.1.3.5, 3.1.3.89). Catalysed by 5'/3'-nucleotidase: surE; 5'-nucleotidase: ANTHELSMS3_00966; 5'-nucleotidase / UDP-sugar diphosphatase: ANTHELSMS3_00419.
- dCMP <=> dCDP. ATP + dCMP <=> ADP + dCDP (R01665, EC 2.7.4.25). Catalysed by CMP/dCMP kinase: cmk.
- 2'-Deoxy-5-hydroxymethylcytidine-5'-diphosphate => 2'-Deoxy-5-hydroxymethylcytidine-5'-triphosphate. 2'-Deoxy-5-hydroxymethylcytidine-5'-diphosphate + ATP <=> 2'-Deoxy-5-hydroxymethylcytidine-5'-triphosphate + ADP (R00139, EC 2.7.4.6). Catalysed by nucleoside-diphosphate kinase: ndk.
- Deoxycytidine => Deoxyuridine. Deoxycytidine + H2O <=> Deoxyuridine + Ammonia (R02485, EC 3.5.4.5). Catalysed by cytidine deaminase: cdd (ANTHELSMS3_00372).
- dCTP => dUTP. dCTP + H2O <=> dUTP + Ammonia (R02325, EC 3.5.4.13). Catalysed by dCTP deaminase: ANTHELSMS3_03583.
- Cytidine => Uridine. Cytidine + H2O <=> Uridine + Ammonia (R01878, EC 3.5.4.5). Catalysed by cytidine deaminase: cdd.
- 5-Methylcytosine => Thymine. 5-Methylcytosine + H2O <=> Thymine + Ammonia (R01411, EC 3.5.4.1). Catalysed by cytosine/creatinine deaminase: codA.
- 2',3'-Cyclic UMP => 3'-UMP. 2',3'-Cyclic UMP + H2O <=> 3'-UMP (R03538, EC 3.1.4.16). Catalysed by 2',3'-cyclic-nucleotide 2'-phosphodiesterase / 3'-nucleotidase: ANTHELSMS3_00346; 2',3'-cyclic-nucleotide 2'-phosphodiesterase: ANTHELSMS3_04231.
- 3'-UMP => Uridine. 3'-UMP + H2O <=> Uridine + Orthophosphate (R01877, EC 3.1.3.6). Catalysed by 2',3'-cyclic-nucleotide 2'-phosphodiesterase / 3'-nucleotidase: ANTHELSMS3_00346; 5'/3'-nucleotidase: surE.
- 2',3'-Cyclic CMP => 3'-CMP. 2',3'-Cyclic CMP + H2O <=> 3'-CMP (R03929, EC 3.1.4.16). Catalysed by 2',3'-cyclic-nucleotide 2'-phosphodiesterase / 3'-nucleotidase: ANTHELSMS3_00346; 2',3'-cyclic-nucleotide 2'-phosphodiesterase: ANTHELSMS3_04231.
- 3'-CMP => Cytidine. 3'-CMP + H2O <=> Cytidine + Orthophosphate (R02370, EC 3.1.3.6). Catalysed by 2',3'-cyclic-nucleotide 2'-phosphodiesterase / 3'-nucleotidase: ANTHELSMS3_00346; 5'/3'-nucleotidase: surE.

Modules complete in this genome:
- Pyrimidine degradation, uracil => beta-alanine, thymine => 3-aminoisobutanoate (M00046)
- Pyrimidine ribonucleotide biosynthesis, UMP => UDP/UTP,CDP/CTP (M00052)
